A KEGG organism pathway
Organism: Methanosphaerula palustris (Prokaryotes > Archaea > Methanobacteriota > Methanosphaerula)
The steps and any description are KEGG's general ones. This genome's genes are matched to them by orthology.

Reaction sequence 1:
Step 1: D-Fructose 6-phosphate => D-Glucosamine 6-phosphate. L-Glutamine + D-Fructose 6-phosphate <=> L-Glutamate + D-Glucosamine 6-phosphate (R00768, EC 2.6.1.16). Catalysed by glutamine---fructose-6-phosphate transaminase (isomerizing): Mpal_0312.
Step 2: D-Glucosamine 6-phosphate <=> alpha-D-Glucosamine 1-phosphate. alpha-D-Glucosamine 1-phosphate <=> D-Glucosamine 6-phosphate (R02060, EC 5.4.2.10). Catalysed by phosphoglucosamine mutase: Mpal_0315.
Step 3: alpha-D-Glucosamine 1-phosphate => N-Acetyl-alpha-D-glucosamine 1-phosphate. Acetyl-CoA + alpha-D-Glucosamine 1-phosphate <=> CoA + N-Acetyl-alpha-D-glucosamine 1-phosphate (R05332, EC 2.3.1.157). Catalysed by UDP-N-acetylglucosamine diphosphorylase / glucose-1-phosphate thymidylyltransferase / UDP-N-acetylgalactosamine diphosphorylase / glucosamine-1-phosphate N-acetyltransferase / galactosamine-1-phosphate N-acetyltransferase: Mpal_0314.
Step 4: N-Acetyl-alpha-D-glucosamine 1-phosphate => UDP-N-acetyl-alpha-D-glucosamine. UTP + N-Acetyl-alpha-D-glucosamine 1-phosphate <=> Diphosphate + UDP-N-acetyl-alpha-D-glucosamine (R00416, EC 2.7.7.23). Catalysed by UDP-N-acetylglucosamine diphosphorylase / glucose-1-phosphate thymidylyltransferase / UDP-N-acetylgalactosamine diphosphorylase / glucosamine-1-phosphate N-acetyltransferase / galactosamine-1-phosphate N-acetyltransferase: Mpal_0314.

Reaction sequence 2:
Step 1: D-Fructose 6-phosphate <=> D-Mannose 6-phosphate. D-Mannose 6-phosphate <=> D-Fructose 6-phosphate (R00772, EC 5.3.1.8). Catalysed by mannose-1-phosphate guanylyltransferase / mannose-6-phosphate isomerase: Mpal_0118.
Step 2: D-Mannose 6-phosphate <=> D-Mannose 1-phosphate (R01818, EC 5.4.2.8). Catalysed by phosphomannomutase: Mpal_1432; phosphomannomutase / phosphoglucomutase: Mpal_0486.
Step 3: D-Mannose 1-phosphate <=> GDP-mannose. GTP + D-Mannose 1-phosphate <=> Diphosphate + GDP-mannose (R00885, EC 2.7.7.13). Catalysed by mannose-1-phosphate guanylyltransferase: Mpal_2168; mannose-1-phosphate guanylyltransferase / mannose-6-phosphate isomerase: Mpal_0118.

Reaction sequence 3 (genes listed for only part of it):
Step 1: D-Fructose 6-phosphate => D-Glucosamine 6-phosphate. Reaction R00768 (Mpal_0312), as in step 1 of reaction sequence 1.
Step 2: D-Glucosamine 6-phosphate <=> D-Galactosamine 6-phosphate. Reaction R12220. No gene is listed for this step.
Step 3: D-Galactosamine 6-phosphate <=> alpha-D-Galactosamine 1-phosphate. Reaction R12221. No gene is listed for this step.
Step 4: alpha-D-Galactosamine 1-phosphate => N-Acetyl-alpha-D-galactosamine 1-phosphate. Acetyl-CoA + alpha-D-Galactosamine 1-phosphate <=> CoA + N-Acetyl-alpha-D-galactosamine 1-phosphate (R12242, EC 2.3.1.276). Catalysed by UDP-N-acetylglucosamine diphosphorylase / glucose-1-phosphate thymidylyltransferase / UDP-N-acetylgalactosamine diphosphorylase / glucosamine-1-phosphate N-acetyltransferase / galactosamine-1-phosphate N-acetyltransferase: Mpal_0314.
Step 5: N-Acetyl-alpha-D-galactosamine 1-phosphate <=> UDP-N-acetyl-D-galactosamine. UTP + N-Acetyl-alpha-D-galactosamine 1-phosphate <=> Diphosphate + UDP-N-acetyl-D-galactosamine (R10183, EC 2.7.7.83). Catalysed by UDP-N-acetylglucosamine diphosphorylase / glucose-1-phosphate thymidylyltransferase / UDP-N-acetylgalactosamine diphosphorylase / glucosamine-1-phosphate N-acetyltransferase / galactosamine-1-phosphate N-acetyltransferase: Mpal_0314.

Reaction sequence 4 (genes listed for only part of it):
Step 1: alpha-D-Glucose => alpha-D-Glucose 6-phosphate. ATP + alpha-D-Glucose <=> ADP + alpha-D-Glucose 6-phosphate (R01786, EC 2.7.1.2). Catalysed by glucokinase: Mpal_1453.
Step 2: alpha-D-Glucose 6-phosphate <=> D-Glucose 1-phosphate. D-Glucose 1-phosphate <=> alpha-D-Glucose 6-phosphate (R00959, EC 5.4.2.2). Catalysed by phosphomannomutase / phosphoglucomutase: Mpal_0486.
Step 3: D-Glucose 1-phosphate <=> UDP-glucose. Reaction R00289. No gene is listed for this step.

Further reactions:
* UDP-glucose <=> UDP-alpha-D-galactose (R00291, EC 5.1.3.2). Catalysed by UDP-glucose 4-epimerase: Mpal_2018, Mpal_2132.
* UDP-N-acetyl-alpha-D-glucosamine <=> UDP-N-acetyl-D-galactosamine (R00418, EC 5.1.3.7). Catalysed by UDP-N-acetylglucosamine/UDP-N-acetyl-alpha-D-glucosaminouronate 4-epimerase: Mpal_2132.
* UDP-N-acetyl-alpha-D-glucosamine <=> UDP-N-acetyl-D-mannosamine (R00420, EC 5.1.3.14). Catalysed by UDP-N-acetylglucosamine 2-epimerase (non-hydrolysing): Mpal_0345, Mpal_0611.
* alpha-D-Glucose 6-phosphate <=> beta-D-Fructose 6-phosphate (R02740, EC 5.3.1.9). Catalysed by glucose-6-phosphate isomerase, archaeal: Mpal_1198.
* alpha-D-Glucose 6-phosphate <=> D-Fructose 6-phosphate (R13199, EC 5.3.1.9). Catalysed by glucose-6-phosphate isomerase, archaeal: Mpal_1198.
* D-Glucose 1-phosphate <=> CDP-glucose. CTP + D-Glucose 1-phosphate <=> Diphosphate + CDP-glucose (R00956, EC 2.7.7.33). Catalysed by glucose-1-phosphate cytidylyltransferase: Mpal_2192.
* D-Glucose 1-phosphate => dTDP-glucose. dTTP + D-Glucose 1-phosphate <=> Diphosphate + dTDP-glucose (R02328, EC 2.7.7.24). Catalysed by glucose-1-phosphate thymidylyltransferase: Mpal_0313, Mpal_2406; UDP-N-acetylglucosamine diphosphorylase / glucose-1-phosphate thymidylyltransferase / UDP-N-acetylgalactosamine diphosphorylase / glucosamine-1-phosphate N-acetyltransferase / galactosamine-1-phosphate N-acetyltransferase: Mpal_0314.

The pathway described above: Amino sugar and nucleotide sugar metabolism - Methanosphaerula palustris
KEGG pathway mpl00520
Class: Metabolism > Glycan biosynthesis and metabolism

Modules complete in this genome:
* UDP-GlcNAc biosynthesis, prokaryotes, Fru-6P => UDP-GlcNAc (M00909)
* GDP-Man biosynthesis, Fru-6P => GDP-Man (M01000)
